EMBL GEMs Bacillus manliponensis JCM 15802: Inorganic Ion Transport and Metabolism
Organism: Bacillus manliponensis JCM 15802
14 reactions and 5 genes.
The model file names no subsystems; reactions are grouped by the subsystem or pathway that their identifiers have in BiGG, VMH, KEGG or MetaCyc, so a group may be only a fragment of its pathway.

- Cadmium [periplasm] => Cadmium [cytosol]. Cadmium (+2) transport in via permease (no H+), encoded by WP_034641440.1.
- H+ [cytosol] + 2 Chloride [periplasm] => 2 Chloride [cytosol] + H+ [periplasm]. Chloride transport out via proton antiport (2:1) (periplasm), no gene assigned.
- Co2+ [periplasm] => Co2+ [cytosol]. Cobalt transport in via permease (no H+), encoded by WP_034641440.1.
- 4 Cu+ + 4 H+ + O2 => 4 Cu2+ + 2 H2O in the periplasm. Cuprous Oxidase (Cu+1) (EC 1.16.3), encoded by WP_034638011.1.
- Cu2+ [periplasm] => Cu2+ [cytosol]. Copper transport in via permease (no H+), encoded by WP_034641440.1.
- ATP [cytosol] + H2O [cytosol] + Fe2+ [periplasm] => ADP [cytosol] + Fe2+ [cytosol] + H+ [cytosol] + Phosphate [cytosol]. Iron (II) transport via ABC system (periplasm), encoded by WP_034637984.1.
- Fe2+ [periplasm] => Fe2+ [cytosol]. Iron (+2) transport in via permease (no H+), encoded by WP_034641440.1.
- 4 Fe2+ + 4 H+ + O2 => 4 Fe3+ + 2 H2O in the periplasm. Ferroxidase (EC 1.16.3.1), encoded by WP_034638011.1.
- ATP [cytosol] + H2O [cytosol] + Magnesium [periplasm] => ADP [cytosol] + H+ [cytosol] + Magnesium [cytosol] + Phosphate [cytosol]. Magnesium (Mg+2) ABC transporter (ubtake, periplasm) (EC 3.6.3.2), encoded by WP_034641892.1 or WP_034644069.1.
- Mn2+ [periplasm] => Mn2+ [cytosol]. Manganese transport in via permease (no H+), encoded by WP_034641440.1.
- Ammonium [periplasm] <=> Ammonium [cytosol]. Ammonia reversible transport (periplasm), spontaneous (no gene).
- O2 [periplasm] <=> O2 [cytosol]. O2 transport via diffusion (periplasm), spontaneous (no gene).
- H+ [periplasm] + Sulfate [periplasm] => H+ [cytosol] + Sulfate [cytosol]. Sulfate transport in via proton symport (periplasm to cytoplasm), no gene assigned.
- Zinc [periplasm] => Zinc [cytosol]. Zinc transport in via permease (no H+), encoded by WP_034641440.1.